Salmonella enterica subsp. enterica serovar Typhi str. P-stx-12

Carbohydrate-active enzymes of this genome, by CAZy family (locus or protein name [GenBank protein]).
Taxonomy ID: 1132507
Lineage: cellular organisms; Bacteria; Pseudomonadati; Pseudomonadota; Gammaproteobacteria; Enterobacterales; Enterobacteriaceae; Salmonella; Salmonella enterica; Salmonella enterica subsp. enterica; Salmonella enterica subsp. enterica serovar Typhi
Glycoside Hydrolases (GH) in 50 proteins; GlycosylTransferases (GT) in 47 proteins; Carbohydrate Esterases (CE) in 3 proteins; Carbohydrate-Binding Modules (CBM) in 9 proteins

GH1
  STBHUCCB_39430 [AEZ47540.1]
  STBHUCCB_31290 [AEZ46771.1]
GH3
  STBHUCCB_18190 [AEZ45512.1]
  STBHUCCB_7380 [AEZ44474.1]
GH4
  STBHUCCB_12840 [AEZ44995.1]
  STBHUCCB_44470 [AEZ48023.1]
GH8
  STBHUCCB_41170 [AEZ47702.1]
GH13
  STBHUCCB_15660 (fragment) [AEZ45261.1]
  STBHUCCB_9830 [AEZ44706.1]
  STBHUCCB_40680 [AEZ47655.1]
  STBHUCCB_15670 [AEZ45262.1]
  STBHUCCB_47410 [AEZ48304.1]
  STBHUCCB_15650 (short fragment) [AEZ45260.1]
GH18+CBM5
  STBHUCCB_200 [AEZ43783.1]
GH19
  STBHUCCB_20150 [AEZ45700.1]
GH23
  STBHUCCB_29220 [AEZ46571.1]
  STBHUCCB_48770 [AEZ48434.1]
  STBHUCCB_11550 [AEZ44870.1]
  STBHUCCB_31930 [AEZ46835.1]
  STBHUCCB_14620 [AEZ45167.1]
  STBHUCCB_3110 [AEZ44067.1]
  STBHUCCB_45070 (fragment) [AEZ48074.1]
GH23+CBM50+CBM50
  STBHUCCB_27570 [AEZ46414.1]
GH24
  STBHUCCB_41320 (probable fragment) [AEZ47713.1]
  STBHUCCB_36060 [AEZ47226.1]
  STBHUCCB_45690 [AEZ48134.1]
GH31
  STBHUCCB_39770 [AEZ47568.1]
  STBHUCCB_37910 [AEZ47396.1]
  STBHUCCB_500 [AEZ43810.1]
GH33
  STBHUCCB_12120 [AEZ44925.1]
GH37
  STBHUCCB_41340 [AEZ47715.1]
  STBHUCCB_11580 [AEZ44873.1]
GH43
  STBHUCCB_1710 [AEZ43931.1]
GH73
  STBHUCCB_18460 [AEZ45537.1]
  STBHUCCB_40700 [AEZ47657.1]
GH77
  STBHUCCB_42250 [AEZ47806.1]
GH102
  STBHUCCB_30550 [AEZ46700.1]
GH103
  STBHUCCB_28720 [AEZ46521.1]
GH105
  STBHUCCB_10360 [AEZ44755.1]
GH108
  STBHUCCB_170 [AEZ43780.1]
  STBHUCCB_11950 (fragment) [AEZ44908.1]
GH127
  STBHUCCB_40530 [AEZ47640.1]
GH186
  STBHUCCB_18800 [AEZ45569.1]
  STBHUCCB_16290 [AEZ45324.1]
GHnc
  STBHUCCB_44990 [AEZ48066.1]
  STBHUCCB_18300 [AEZ45521.1]
GT1
  STBHUCCB_28080 [AEZ46465.1]
GT2
  STBHUCCB_40230 [AEZ47612.1]
  STBHUCCB_8110 [AEZ44545.1]
  STBHUCCB_41150 [AEZ47700.1]
  STBHUCCB_22810 [AEZ45954.1]
  STBHUCCB_5040 (fragment) [AEZ44246.1]
  STBHUCCB_8380 [AEZ44569.1]
  STBHUCCB_6060 [AEZ44346.1]
  STBHUCCB_24400 [AEZ46109.1]
  STBHUCCB_8060 [AEZ44542.1]
  STBHUCCB_8400 [AEZ44571.1]
  STBHUCCB_18790 [AEZ45568.1]
  STBHUCCB_22780 (fragment) [AEZ45951.1]
GT4
  STBHUCCB_46050 [AEZ48168.1]
  STBHUCCB_8080 [AEZ44544.1]
  STBHUCCB_40080 [AEZ47597.1]
  STBHUCCB_22800 [AEZ45953.1]
  STBHUCCB_8390 [AEZ44570.1]
  STBHUCCB_8160 [AEZ44550.1]
  STBHUCCB_40160 [AEZ47605.1]
  STBHUCCB_40110 [AEZ47600.1]
  STBHUCCB_8240 [AEZ44555.1]
GT5
  STBHUCCB_42160 [AEZ47797.1]
GT8
  STBHUCCB_40130 [AEZ47602.1]
  STBHUCCB_40120 [AEZ47601.1]
GT9
  STBHUCCB_40180 [AEZ47607.1]
  STBHUCCB_40190 [AEZ47608.1]
  STBHUCCB_40070 [AEZ47596.1]
GT19
  STBHUCCB_2510 [AEZ44009.1]
GT20
  STBHUCCB_10190 [AEZ44738.1]
GT26
  STBHUCCB_35520 [AEZ47174.1]
GT28
  STBHUCCB_1480 [AEZ43908.1]
GT30
  STBHUCCB_40040 [AEZ47593.1]
GT35
  STBHUCCB_42170 [AEZ47798.1]
  STBHUCCB_42240 [AEZ47805.1]
GT51
  STBHUCCB_2180 [AEZ43978.1]
  STBHUCCB_34280 [AEZ47052.1]
  STBHUCCB_3530 [AEZ44107.1]
  STBHUCCB_42460 [AEZ47827.1]
GT56
  STBHUCCB_35540 [AEZ47176.1]
GT73
  STBHUCCB_40150 [AEZ47604.1]
GT83
  STBHUCCB_6030 [AEZ44343.1]
GT119
  STBHUCCB_1470 [AEZ43907.1]
  STBHUCCB_23550 [AEZ46028.1]
GT120
  STBHUCCB_35530 [AEZ47175.1]
GT121
  STBHUCCB_40170 [AEZ47606.1]
GTnc
  STBHUCCB_22770 (fragment) [AEZ45950.1]
CE8
  STBHUCCB_22270 [AEZ45900.1]
CE9
  STBHUCCB_23220 [AEZ45995.1]
CE11
  STBHUCCB_1540 [AEZ43914.1]
CBM34+GH13
  STBHUCCB_26040 [AEZ46267.1]
CBM48+GH13
  STBHUCCB_42130 [AEZ47794.1]
  STBHUCCB_15680 [AEZ45263.1]
  STBHUCCB_42140 [AEZ47795.1]
CBM50
  STBHUCCB_31150 [AEZ46757.1]
  STBHUCCB_10580 [AEZ44777.1]
  STBHUCCB_29730 [AEZ46620.1]